PTPN12: predicted functional interactions
Reactome functional interaction network. Organism: Homo sapiens.

PTPN12 has a predicted functional interaction (classifier score) with PLCG1 (0.94).